A KEGG organism pathway
Organism: Tardiphaga robiniae (Prokaryotes > Bacteria > Alphaproteobacteria > Tardiphaga)
Derived from the reference map by orthology, which does not show that the pathway is active here.

Reaction sequence 1
(1) L-Serine => O-Acetyl-L-serine. L-Serine + Acetyl-CoA <=> O-Acetyl-L-serine + CoA (R00586, EC 2.3.1.30). Catalysed by serine O-acetyltransferase: HB776_00375, HB776_03595, HB776_03620, cysE (HB776_12860).
(2) O-Acetyl-L-serine + Hydrogen sulfide => L-Cysteine. O-Acetyl-L-serine + Hydrogen sulfide <=> L-Cysteine + Acetate (R00897, EC 2.5.1.47). Catalysed by cysteine synthase: HB776_08140, cysK (HB776_02930).

Reaction sequence 2
(1) Sulfate <=> Adenylyl sulfate. ATP + Sulfate <=> Diphosphate + Adenylyl sulfate (R00529, EC 2.7.7.4). Catalysed by bifunctional enzyme CysN/CysC: cysC (HB776_07385).
(2) Adenylyl sulfate => 3'-Phosphoadenylyl sulfate. ATP + Adenylyl sulfate <=> ADP + 3'-Phosphoadenylyl sulfate (R00509, EC 2.7.1.25). Catalysed by bifunctional enzyme CysN/CysC: cysC.
(3) 3'-Phosphoadenylyl sulfate => Sulfite. Thioredoxin + 3'-Phosphoadenylyl sulfate <=> Thioredoxin disulfide + Sulfite + Adenosine 3',5'-bisphosphate (R02021, EC 1.8.4.8). Catalysed by phosphoadenosine phosphosulfate reductase: HB776_07375.
(4) Sulfite <=> Hydrogen sulfide. Hydrogen sulfide + 3 NADP+ + 3 H2O <=> Sulfite + 3 NADPH + 3 H+ (R00858, EC 1.8.1.2). Catalysed by sulfite reductase (NADPH) flavoprotein alpha-component: HB776_07395; sulfite reductase (NADPH) hemoprotein beta-component: HB776_15830.

Reaction sequence 3 (genes listed for only part of it)
(1) S,S-Dimethyl-beta-propiothetin => 3-(Methylthio)propanoate. Reaction R10333. No gene is listed for this step.
(2) 3-(Methylthio)propanoate => 3-(Methylthio)propanoyl-CoA. ATP + 3-(Methylthio)propanoate + CoA <=> AMP + Diphosphate + 3-(Methylthio)propanoyl-CoA (R10820, EC 6.2.1.44). Catalysed by 3-(methylthio)propionyl---CoA ligase: HB776_16270, HB776_07635.
(3) 3-(Methylthio)propanoyl-CoA => 3-(Methylthio)acryloyl-CoA. 3-(Methylthio)propanoyl-CoA + Acceptor <=> 3-(Methylthio)acryloyl-CoA + Reduced acceptor (R11130, EC 1.3.99.41). Catalysed by 3-(methylsulfanyl)propanoyl-CoA dehydrogenase: HB776_18925, HB776_26495.
(4) 3-(Methylthio)acryloyl-CoA => Methanethiol + Acetaldehyde. 3-(Methylthio)acryloyl-CoA + 2 H2O <=> Acetaldehyde + Methanethiol + CoA + CO2 (R10936, EC 4.2.1.155). Catalysed by (methylthio)acryloyl-CoA hydratase: HB776_16035.

Further reactions
  Thiosulfate => Sulfate. Thiosulfate + 5 H2O + 8 Ferricytochrome c <=> 2 Sulfate + 8 Ferrocytochrome c + 10 H+ (R10151). Catalysed by L-cysteine S-thiosulfotransferase: soxA (HB776_12310), soxA (HB776_16295); L-cysteine S-thiosulfotransferase: soxX (HB776_12315), soxX (HB776_16310); S-sulfosulfanyl-L-cysteine sulfohydrolase: soxB (HB776_12295); sulfane dehydrogenase subunit SoxC: soxC (HB776_12290), soxC (HB776_12585); sulfur-oxidizing protein SoxY: soxY (HB776_12305), HB776_18835, HB776_16305; sulfur-oxidizing protein SoxZ: soxZ (HB776_12300), soxZ (HB776_16300); S-disulfanyl-L-cysteine oxidoreductase SoxD: HB776_12285, HB776_12580.
  Hydrogen sulfide => Sulfur. Hydrogen sulfide + 2 Ferricytochrome c <=> Sulfur + 2 Ferrocytochrome c + 2 H+ (R09499, EC 1.8.2.3). Catalysed by sulfide dehydrogenase [flavocytochrome c] flavoprotein chain: HB776_16315; cytochrome subunit of sulfide dehydrogenase: HB776_16320.
  3'-Phosphoadenylyl sulfate => Adenylyl sulfate. 3'-Phosphoadenylyl sulfate + H2O <=> Adenylyl sulfate + Orthophosphate (R00508, EC 3.1.3.7). Catalysed by 3'(2'), 5'-bisphosphate nucleotidase: cysQ (HB776_01060).
  Sulfite => Sulfate. Sulfite + H2O + 2 Ferricytochrome c <=> Sulfate + 2 Ferrocytochrome c + 2 H+ (R00528, EC 1.8.2.1). Catalysed by sulfite dehydrogenase (cytochrome) subunit B: HB776_12565; sulfite dehydrogenase (cytochrome) subunit A: HB776_12570.
  O-Succinyl-L-homoserine + Hydrogen sulfide => Succinate + L-Homocysteine. O-Succinyl-L-homoserine + Hydrogen sulfide <=> L-Homocysteine + Succinate (R01288, EC 2.5.1.-). Catalysed by O-succinylhomoserine sulfhydrylase: HB776_26250.
  Methanethiol => Dimethyl sulfide. S-Adenosyl-L-methionine + Methanethiol <=> S-Adenosyl-L-homocysteine + Dimethyl sulfide (R11546, EC 2.1.1.334). Catalysed by methanethiol S-methyltransferase: HB776_10490.
  Thiosulfate => Sulfite. Thiosulfate + Cyanide ion <=> Sulfite + Thiocyanate (R01931, EC 2.8.1.1). Catalysed by thiosulfate/3-mercaptopyruvate sulfurtransferase: sseA (HB776_01835), HB776_09455, HB776_23600.
  L-Homoserine => O-Succinyl-L-homoserine. Succinyl-CoA + L-Homoserine <=> CoA + O-Succinyl-L-homoserine (R01777, EC 2.3.1.46). Catalysed by homoserine O-acetyltransferase/O-succinyltransferase: HB776_10140, HB776_01925, HB776_18060, HB776_20600.
  Alkanesulfonate => Sulfite. Alkanesulfonate + Reduced FMN + Oxygen <=> Aldehyde + FMN + Sulfite + H2O (R07210, EC 1.14.14.5). Catalysed by FMN reductase: HB776_17560; alkanesulfonate monooxygenase: ssuD (HB776_00455), HB776_00360, HB776_00405, HB776_07435, ssuD (HB776_22775).
  Methanesulfonic acid => Sulfite. Methanesulfonic acid + Reduced FMN + Oxygen <=> FMN + Sulfite + H2O + Formaldehyde (R10206, EC 1.14.14.34, 1.14.14.5). Catalysed by FMN reductase: HB776_17560; alkanesulfonate monooxygenase: ssuD, HB776_00360, HB776_00405, HB776_07435.

Other genes on the map
  cysP (HB776_15845): thiosulfate ABC transporter substrate-binding protein CysP [K02048]
  HB776_15820: sulfate ABC transporter substrate-binding protein [K23163]
  cysT (HB776_15815): sulfate ABC transporter permease subunit CysT [K02046]
  cysT (HB776_15850): sulfate ABC transporter permease subunit CysT [K02046]
  cysW (HB776_15810): sulfate ABC transporter permease subunit CysW [K02047]
  cysW (HB776_15855): sulfate ABC transporter permease subunit CysW [K02047]
  HB776_15805: sulfate ABC transporter ATP-binding protein [K02045; EC 7.3.2.3]
  HB776_02505: ABC transporter substrate-binding protein [K15551]
  HB776_00460: sulfonate ABC transporter substrate-binding protein [K15553]
  HB776_00390: aliphatic sulfonate ABC transporter substrate-binding protein [K15553]
  HB776_07440: ABC transporter substrate-binding protein [K15553]
  HB776_09270: ABC transporter substrate-binding protein [K15553]
  HB776_12110: aliphatic sulfonate ABC transporter substrate-binding protein [K15553]
  HB776_12115: aliphatic sulfonate ABC transporter substrate-binding protein [K15553]
  HB776_27725: aliphatic sulfonate ABC transporter substrate-binding protein [K15553]
  HB776_28260: ABC transporter substrate-binding protein [K15553]
  HB776_02045: ABC transporter substrate-binding protein [K15553]
  HB776_07400: ABC transporter substrate-binding protein [K15553]
  HB776_02860: ABC transporter substrate-binding protein [K15553]
  HB776_00475: ABC transporter substrate-binding protein [K15553]
  HB776_09355: ABC transporter substrate-binding protein [K15553]
  HB776_00400: ABC transporter permease subunit [K15554]
  HB776_09260: ABC transporter permease [K15554]
  HB776_09255: ABC transporter permease [K15554]
  ssuC (HB776_22770): aliphatic sulfonate ABC transporter permease SsuC [K15554]
  HB776_27720: ABC transporter permease [K15554]
  HB776_00465: ABC transporter permease [K15554]
  HB776_02035: ABC transporter permease [K15554]
  HB776_07405: ABC transporter permease subunit [K15554]
  HB776_09360: ABC transporter permease [K15554]
  HB776_02850: ABC transporter permease [K15554]
  HB776_00395: ABC transporter ATP-binding protein [K15555; EC 7.6.2.14]
  HB776_09265: ABC transporter ATP-binding protein [K15555; EC 7.6.2.14]
  HB776_22765: ATP-binding cassette domain-containing protein [K15555; EC 7.6.2.14]
  HB776_27715: ABC transporter ATP-binding protein [K15555; EC 7.6.2.14]
  HB776_02040: ABC transporter ATP-binding protein [K15555; EC 7.6.2.14]
  HB776_07410: ABC transporter ATP-binding protein [K15555; EC 7.6.2.14]
  HB776_00470: ABC transporter ATP-binding protein [K15555; EC 7.6.2.14]
  HB776_02845: ABC transporter ATP-binding protein [K15555; EC 7.6.2.14]
  HB776_09365: ABC transporter ATP-binding protein [K15555; EC 7.6.2.14]

This pathway is Sulfur metabolism - Tardiphaga robiniae.
KEGG pathway trb00920
Class: Metabolism > Energy metabolism

Sulfur is an essential element for life and the metabolism of organic sulfur compounds plays an important role in the global sulfur cycle. Sulfur occurs in various oxidation states ranging from +6 in sulfate to -2 in sulfide (H2S). Sulfate reduction can occur in both an energy consuming assimilatory pathway and an energy producing dissimilatory pathway. The assimilatory pathway, which is found in a wide range of organisms, produces reduced sulfur compounds for the biosynthesis of S-containing amino acids and does not lead to direct excretion of sulfide. In the dissimilatory pathway, which is restricted to obligatory anaerobic bacterial and archaeal lineages, sulfate (or sulfur) is the terminal electron acceptor of the respiratory chain producing large quantities of inorganic sulfide. Both pathways start from the activation of sulfate by reaction with ATP to form adenylyl sulfate (APS). In the assimilatory pathway APS is converted to 3'-phosphoadenylyl sulfate (PAPS) and then reduced to sulfite, and sulfite is further reduced to sulfide by the assimilatory sulfite reductase. In the dissimilatory pathway APS is directly reduced to sulfite, and sulfite is further reduced to sulfide by the dissimilatory sulfite reductase. The capacity for oxidation of sulfur is quite widespread among bacteria and archaea, comprising phototrophs and chemolithoautotrophs. The SOX (sulfur-oxidation) system is a well-known sulfur oxidation pathway and is found in both photosynthetic and non-photosynthetic sulfur-oxidizing bacteria. Green sulfur bacteria and purple sulfur bacteria carry out anoxygenic photosynthesis with reduced sulfur compounds such as sulfide and elemental sulfur, as well as thiosulfate (in some species with the SOX system), as the electron donor for photoautotrophic growth. In some chemolithoautotrophic sulfur oxidizers (such as Thiobacillus denitrificans), it has been suggested that dissimilatory sulfur reduction enzymes operate in the reverse direction, forming a sulfur oxidation pathway from sulfite to APS and then to sulfate.

Modules complete in this genome
  Cysteine biosynthesis, serine => cysteine (M00021)
  Sulfur oxidation, SOX system, thiosulfate => sulfate (M00595)
  Sulfide oxidation, sulfide => sulfur (M00985)
